Pathway: Folate biosynthesis - Parasedimentitalea psychrophila
KEGG pathway ppso00790
Organism: Parasedimentitalea psychrophila (Prokaryotes > Bacteria > Alphaproteobacteria > Parasedimentitalea)
Derived from the reference map by orthology, which does not show that the pathway is active here.
Class: Metabolism > Metabolism of cofactors and vitamins

[PreQ1 biosynthesis, GTP => 7-Aminomethyl-7-deazaguanine (module M00988, complete in this genome)]
Step 1: GTP => Formamidopyrimidine nucleoside triphosphate. GTP + H2O <=> Formamidopyrimidine nucleoside triphosphate (R00428, EC 3.5.4.16). Catalysed by GTP cyclohydrolase IB: folE2 (QPJ95_13455).
Step 2: Formamidopyrimidine nucleoside triphosphate => 2,5-Diaminopyrimidine nucleoside triphosphate. Formamidopyrimidine nucleoside triphosphate + H2O <=> 2,5-Diaminopyrimidine nucleoside triphosphate + Formate (R05046, EC 3.5.4.16). Catalysed by GTP cyclohydrolase IB: folE2.
Step 3: 2,5-Diaminopyrimidine nucleoside triphosphate <=> 2,5-Diamino-6-(5'-triphosphoryl-3',4'-trihydroxy-2'-oxopentyl)-amino-4-oxopyrimidine (R05048, EC 3.5.4.16). Catalysed by GTP cyclohydrolase IB: folE2.
Step 4: 2,5-Diamino-6-(5'-triphosphoryl-3',4'-trihydroxy-2'-oxopentyl)-amino-4-oxopyrimidine => 7,8-Dihydroneopterin 3'-triphosphate. 7,8-Dihydroneopterin 3'-triphosphate + H2O <=> 2,5-Diamino-6-(5'-triphosphoryl-3',4'-trihydroxy-2'-oxopentyl)-amino-4-oxopyrimidine (R04639, EC 3.5.4.16). Catalysed by GTP cyclohydrolase IB: folE2.
Step 5: 7,8-Dihydroneopterin 3'-triphosphate => 6-Carboxy-5,6,7,8-tetrahydropterin. 7,8-Dihydroneopterin 3'-triphosphate + H2O <=> 6-Carboxy-5,6,7,8-tetrahydropterin + Acetaldehyde + Triphosphate (R09959, EC 4.1.2.50). Catalysed by 6-pyruvoyltetrahydropterin/6-carboxytetrahydropterin synthase: QPJ95_22710.
Step 6: 6-Carboxy-5,6,7,8-tetrahydropterin => 7-Carboxy-7-carbaguanine. 6-Carboxy-5,6,7,8-tetrahydropterin <=> 7-Carboxy-7-carbaguanine + Ammonia (R10002, EC 4.3.99.3). Catalysed by 7-carboxy-7-deazaguanine synthase: queE (QPJ95_22705).
Step 7: 7-Carboxy-7-carbaguanine => 7-Cyano-7-carbaguanine. 2 ATP + Ammonia + 7-Carboxy-7-carbaguanine <=> 2 AMP + 2 Diphosphate + 7-Cyano-7-carbaguanine (R09978, EC 6.3.4.20). Catalysed by 7-cyano-7-deazaguanine synthase: queC (QPJ95_22715).
Step 8: 7-Cyano-7-carbaguanine => 7-Aminomethyl-7-carbaguanine. 7-Aminomethyl-7-carbaguanine + 2 NADP+ <=> 7-Cyano-7-carbaguanine + 2 NADPH + 2 H+ (R07605, EC 1.7.1.13). Catalysed by 7-cyano-7-deazaguanine reductase: queF (QPJ95_22700).

[Molybdenum cofactor biosynthesis, GTP => molybdenum cofactor (module M00880, complete in this genome)]
Step 1: GTP => (8S)-3',8-Cyclo-7,8-dihydroguanosine 5'-triphosphate. GTP + S-Adenosyl-L-methionine + Reduced acceptor <=> (8S)-3',8-Cyclo-7,8-dihydroguanosine 5'-triphosphate + 5'-Deoxyadenosine + L-Methionine + Acceptor (R09394, EC 4.1.99.22). Catalysed by GTP 3',8-cyclase: moaA (QPJ95_00430).
Step 2: (8S)-3',8-Cyclo-7,8-dihydroguanosine 5'-triphosphate => Precursor Z. (8S)-3',8-Cyclo-7,8-dihydroguanosine 5'-triphosphate + H2O <=> Precursor Z + Diphosphate (R11372, EC 4.6.1.17). Catalysed by cyclic pyranopterin monophosphate synthase: moaC (QPJ95_20890).
Step 3: Precursor Z => Molybdopterin. Precursor Z + 2 Thiocarboxy-[sulfur-carrier protein] <=> Molybdopterin + 2 Sulfur-carrier protein (R09395, EC 2.8.1.12). Catalysed by molybdopterin synthase catalytic subunit: QPJ95_10120.
Step 4: Molybdopterin => Adenylated molybdopterin. ATP + Molybdopterin <=> Diphosphate + Adenylated molybdopterin (R09726, EC 2.7.7.75). Catalysed by molybdopterin adenylyltransferase: moaB (QPJ95_05015).
Step 5: Adenylated molybdopterin => Molybdoenzyme molybdenum cofactor. Adenylated molybdopterin + Molybdate <=> Molybdoenzyme molybdenum cofactor + AMP + H2O (R09735, EC 2.10.1.1). Catalysed by molybdopterin molybdotransferase: QPJ95_04915, QPJ95_20895.

[Tetrahydrofolate biosynthesis, GTP => THF (module M00126, partly present)]
Step 1: GTP => Formamidopyrimidine nucleoside triphosphate. Reaction R00428 (folE2), as in step 1 of module M00988.
Step 2: Formamidopyrimidine nucleoside triphosphate => 2,5-Diaminopyrimidine nucleoside triphosphate. Reaction R05046 (folE2), as in step 2 of module M00988.
Step 3: 2,5-Diaminopyrimidine nucleoside triphosphate => 2,5-Diamino-6-(5'-triphosphoryl-3',4'-trihydroxy-2'-oxopentyl)-amino-4-oxopyrimidine. Reaction R05048 (folE2), as in step 3 of module M00988.
Step 4: 2,5-Diamino-6-(5'-triphosphoryl-3',4'-trihydroxy-2'-oxopentyl)-amino-4-oxopyrimidine => 7,8-Dihydroneopterin 3'-triphosphate. Reaction R04639 (folE2), as in step 4 of module M00988.
Step 5: 7,8-Dihydroneopterin 3'-triphosphate => Dihydroneopterin phosphate. Reaction R04638. No gene is listed for this step.
Step 6: Dihydroneopterin phosphate => 7,8-Dihydroneopterin. Reaction R04621. No gene is listed for this step.
Step 7: 7,8-Dihydroneopterin => 6-(Hydroxymethyl)-7,8-dihydropterin. 7,8-Dihydroneopterin <=> Glycolaldehyde + 6-(Hydroxymethyl)-7,8-dihydropterin (R03504, EC 4.1.2.25). Catalysed by 7,8-dihydroneopterin aldolase/epimerase/oxygenase: QPJ95_02830.
Step 8: 6-(Hydroxymethyl)-7,8-dihydropterin => 6-Hydroxymethyl-7,8-dihydropterin diphosphate. ATP + 6-(Hydroxymethyl)-7,8-dihydropterin <=> AMP + 6-Hydroxymethyl-7,8-dihydropterin diphosphate (R03503, EC 2.7.6.3). Catalysed by 2-amino-4-hydroxy-6-hydroxymethyldihydropteridine diphosphokinase: folK (QPJ95_06070).
Step 9: From the product of step 7: 6-(Hydroxymethyl)-7,8-dihydropterin => Dihydropteroate. 6-(Hydroxymethyl)-7,8-dihydropterin + 4-Aminobenzoate <=> Dihydropteroate + H2O (R03066, EC 2.5.1.15). Catalysed by dihydropteroate synthase: folP (QPJ95_02825).
Step 10: From the product of step 8: 6-Hydroxymethyl-7,8-dihydropterin diphosphate => Dihydropteroate. 6-Hydroxymethyl-7,8-dihydropterin diphosphate + 4-Aminobenzoate <=> Diphosphate + Dihydropteroate (R03067, EC 2.5.1.15). Catalysed by dihydropteroate synthase: folP.
Step 11: Dihydropteroate => Dihydrofolate. ATP + Dihydropteroate + L-Glutamate <=> ADP + Orthophosphate + Dihydrofolate (R02237, EC 6.3.2.12, 6.3.2.17). Catalysed by dihydrofolate synthase / folylpolyglutamate synthase: QPJ95_06860.
Step 12: Dihydrofolate <=> Tetrahydrofolate. Tetrahydrofolate + NAD+ <=> Dihydrofolate + NADH + H+ (R00936, EC 1.5.1.3). Catalysed by dihydrofolate reductase: QPJ95_15535. Alternatively: Tetrahydrofolate + NADP+ <=> Dihydrofolate + NADPH + H+ (R00939, EC 1.5.1.3). Catalysed by dihydrofolate reductase: QPJ95_15535.

[Further reactions]
GTP => 2,5-Diamino-6-(5-phospho-D-ribosylamino)pyrimidin-4(3H)-one. GTP + 4 H2O <=> Formate + 2,5-Diamino-6-(5-phospho-D-ribosylamino)pyrimidin-4(3H)-one + 2 Orthophosphate (R00425, EC 3.5.4.25). Catalysed by GTP cyclohydrolase II: ribA (QPJ95_08760); 3,4-dihydroxy 2-butanone 4-phosphate synthase / GTP cyclohydrolase II: ribB (QPJ95_14455).
7,8-Dihydroneopterin 3'-triphosphate => 6-Pyruvoyltetrahydropterin. 7,8-Dihydroneopterin 3'-triphosphate <=> 6-Pyruvoyltetrahydropterin + Triphosphate (R04286, EC 4.2.3.12). Catalysed by 6-pyruvoyltetrahydropterin/6-carboxytetrahydropterin synthase: QPJ95_22710.
7,8-Dihydroneopterin => 7,8-Dihydroxanthopterin. 7,8-Dihydroneopterin + Oxygen <=> 7,8-Dihydroxanthopterin + Formate + Glycolaldehyde (R11037, EC 1.13.11.81). Catalysed by 7,8-dihydroneopterin aldolase/epimerase/oxygenase: QPJ95_02830.
7,8-Dihydroneopterin <=> 7,8-Dihydromonapterin (R11073, EC 5.1.99.8). Catalysed by 7,8-dihydroneopterin aldolase/epimerase/oxygenase: QPJ95_02830.
Dihydrofolate <=> Folate. Dihydrofolate + NAD+ <=> Folate + NADH + H+ (R02235, EC 1.5.1.3). Catalysed by dihydrofolate reductase: QPJ95_15535.
Folate => Tetrahydrofolate. Tetrahydrofolate + 2 NAD+ <=> Folate + 2 NADH + 2 H+ (R00937, EC 1.5.1.3). Catalysed by dihydrofolate reductase: QPJ95_15535.
Tetrahydrofolate <=> THF-L-glutamate. ATP + Tetrahydrofolate + L-Glutamate <=> ADP + Orthophosphate + THF-L-glutamate (R00942, EC 6.3.2.17). Catalysed by dihydrofolate synthase / folylpolyglutamate synthase: QPJ95_06860.
Folate => Tetrahydrofolate. Tetrahydrofolate + 2 NADP+ <=> Folate + 2 NADPH + 2 H+ (R00940, EC 1.5.1.3). Catalysed by dihydrofolate reductase: QPJ95_15535.
Dihydrofolate <=> Folate. Dihydrofolate + NADP+ <=> Folate + NADPH + H+ (R02236, EC 1.5.1.3). Catalysed by dihydrofolate reductase: QPJ95_15535.
4a-Hydroxytetrahydrobiopterin => Dihydrobiopterin. 4a-Hydroxytetrahydrobiopterin <=> Dihydrobiopterin + H2O (R04734, EC 4.2.1.96). Catalysed by 4a-hydroxytetrahydrobiopterin dehydratase: QPJ95_09455.
7,8-Dihydrobiopterin => Tetrahydrobiopterin. Tetrahydrobiopterin + NADP+ <=> 7,8-Dihydrobiopterin + NADPH + H+ (R11765, EC 1.5.1.3). Catalysed by dihydrofolate reductase: QPJ95_15535.
Molybdoenzyme molybdenum cofactor => Guanylyl molybdenum cofactor. Molybdoenzyme molybdenum cofactor + GTP <=> Guanylyl molybdenum cofactor + Diphosphate (R11581, EC 2.7.7.77). Catalysed by molybdenum cofactor guanylyltransferase: mobA (QPJ95_04925).
Molybdoenzyme molybdenum cofactor => Cytidylyl molybdenum cofactor. Molybdoenzyme molybdenum cofactor + CTP <=> Cytidylyl molybdenum cofactor + Diphosphate (R11582, EC 2.7.7.76). Catalysed by molybdenum cofactor cytidylyltransferase: QPJ95_15600.
Chorismate => 4-Amino-4-deoxychorismate. Chorismate + L-Glutamine <=> 4-Amino-4-deoxychorismate + L-Glutamate (R01716, EC 2.6.1.85). Catalysed by para-aminobenzoate synthetase component I: QPJ95_12525.
4-Amino-4-deoxychorismate => 4-Aminobenzoate. 4-Amino-4-deoxychorismate <=> 4-Aminobenzoate + Pyruvate (R05553, EC 4.1.3.38). Catalysed by 4-amino-4-deoxychorismate lyase: QPJ95_12530.
THF-polyglutamate <=> THF-polyglutamate. ATP + THF-polyglutamate(n) + L-Glutamate <=> ADP + Orthophosphate + THF-polyglutamate(n+1) (R04241, EC 6.3.2.17). Catalysed by dihydrofolate synthase / folylpolyglutamate synthase: QPJ95_06860.

[Compounds on the reference map, across all species]
GTP; Tetrahydrofolate; 5-Phospho-alpha-D-ribose 1-diphosphate; 4-Hydroxybenzoate; Chorismate; Glycolaldehyde; Dihydrobiopterin; Tetrahydrobiopterin; Dihydrofolate; Folate; 4-Aminobenzoate; Sepiapterin; Dihydropteroate; 5,6,7,8-Tetrahydromethanopterin; 6-(Hydroxymethyl)-7,8-dihydropterin; 2,5-Diamino-6-(5-phospho-D-ribosylamino)pyrimidin-4(3H)-one; Pyrimidodiazepine; 7,8-Dihydrobiopterin; THF-polyglutamate; 6-Pyruvoyltetrahydropterin; 6-Lactoyl-5,6,7,8-tetrahydropterin; 6-Hydroxymethyl-7,8-dihydropterin diphosphate; 7,8-Dihydroneopterin; 7,8-Dihydroneopterin 3'-triphosphate; Formamidopyrimidine nucleoside triphosphate; 2,5-Diaminopyrimidine nucleoside triphosphate; Molybdopterin; Dihydroneopterin phosphate; Neopterin; 7,8-Dihydromethanopterin; 2,5-Diamino-6-(5'-triphosphoryl-3',4'-trihydroxy-2'-oxopentyl)-amino-4-oxopyrimidine; Biopterin; THF-L-glutamate; 4-Amino-4-deoxychorismate; 4a-Hydroxytetrahydrobiopterin; 7-Cyano-7-carbaguanine; 7-Aminomethyl-7-carbaguanine; Molybdoenzyme molybdenum cofactor; Precursor Z; Tetrahydrosarcinapterin; Adenylated molybdopterin; Guanylyl molybdenum cofactor; 6-Carboxy-5,6,7,8-tetrahydropterin; 7-Carboxy-7-carbaguanine; L-threo-Tetrahydrobiopterin; 4-(beta-D-Ribofuranosyl)aniline 5'-phosphate; N-[(7,8-Dihydropterin-6-yl)methyl]-4-(beta-D-ribofuranosyl)aniline 5'-phosphate; 7,8-Dihydroneopterin 2'-phosphate; 7,8-Dihydroneopterin 2',3'-cyclic phosphate; 5,6,7,8-Tetrahydromonapterin; 7,8-Dihydromonapterin; 7,8-Dihydroxanthopterin; 7,8-Dihydromonapterin 3'-triphosphate; 4-(beta-D-Ribofuranosyl)phenol 5'-phosphate; (8S)-3',8-Cyclo-7,8-dihydroguanosine 5'-triphosphate; Cytidylyl molybdenum cofactor; Thio-molybdenum cofactor; 6-(1'-Hydroxy-2'-oxopropyl)-tetrahydropterin

[Modules complete in this genome]
Molybdenum cofactor biosynthesis, GTP => molybdenum cofactor (M00880)
PreQ1 biosynthesis, GTP => 7-Aminomethyl-7-deazaguanine (M00988)

[Related pathways]
Purine metabolism; Benzoate degradation; Phenylalanine, tyrosine and tryptophan biosynthesis; One carbon pool by folate; Methane metabolism
